Organism: Sus scrofa

Receptors in cell-cell communication lists:
- IL15RA: listed by ConnectomeDB2025; inferred from the human pair; PMID 15265897
- IL2RB: listed by ConnectomeDB2025; inferred from the human pair; PMID 8026467
- IL2RG: listed by ConnectomeDB2025; inferred from the human pair; PMID 8568232

Ligand: IL15
Protein name: Interleukin-15